Organism: Salicibibacter halophilus. Proteins placed by automatic annotation (unreviewed entries).

Sub-pathway: CoA from (R)-pantothenate
Step 1 of 5: pantothenate kinase (EC 2.7.1.33). Genes: coaX (EPH95_10435, A0A514LI77)
  (R)-pantothenate + ATP = (R)-4'-phosphopantothenate + ADP + H(+) [RHEA:16373]
Step 3 of 5: phosphopantothenoylcysteine decarboxylase (EC 4.1.1.36); phosphopantothenate--cysteine ligase (CTP) (EC 6.3.2.5). Genes: coaBC (EPH95_04715, A0A514LFD5)
  N-[(R)-4-phosphopantothenoyl]-L-cysteine + H(+) = (R)-4'-phosphopantetheine + CO2 [RHEA:16793]
  (R)-4'-phosphopantothenate + L-cysteine + CTP = N-[(R)-4-phosphopantothenoyl]-L-cysteine + CMP + diphosphate + H(+) [RHEA:19397]
Step 4 of 5: pantetheine-phosphate adenylyltransferase (EC 2.7.7.3). Genes: coaD (EPH95_05015, A0A514LFI1)
  (R)-4'-phosphopantetheine + ATP + H(+) = 3'-dephospho-CoA + diphosphate [RHEA:19801]
Step 5 of 5: dephospho-CoA kinase (EC 2.7.1.24). Genes: coaE (EPH95_07990, A0A514LH04)
  3'-dephospho-CoA + ATP = ADP + CoA + H(+) [RHEA:18245]

Pathway: coenzyme A biosynthesis (cofactor biosynthesis) in Salicibibacter halophilus.
